PI3K-Akt signaling pathway - Acinonyx jubatus (cheetah)
KEGG pathway aju04151
Organism: Acinonyx jubatus (cheetah) (Eukaryotes > Animals > Mammals > Carnivora)
Genes are placed on KEGG's reference pathway by orthology. The organism may not use every step.
Class: Environmental Information Processing > Signal transduction

Interactions and regulation (reference wiring, genes placed by orthology):
  STK11 activates PRKAA1/PRKAA2.
  PRKAA1/PRKAA2 activates the complex of TSC2 + TSC1.
  The complex of TSC2 + TSC1 inhibits RHEB.
  RHEB activates the complex of RPTOR + MTOR + MLST8.
  The complex of RPTOR + MTOR + MLST8 inhibits EIF4EBP1 by phosphorylation.
  EIF4EBP1 inhibits EIF4E/EIF4E1B/EIF4E2.
  AMP activates PRKAA1/PRKAA2.
  DDIT4 indirectly activates the complex of TSC2 + TSC1.
  MTOR activates RPS6KB2/RPS6KB1 by phosphorylation.
  RPS6KB2/RPS6KB1 activates EIF4B and RPS6/113600829 [RP-S6e] by phosphorylation.
  EGF group (EGF, TGFA, EREG, AREG, FGF1, FGF2, FGF6, FGF8, FGF10, FGF7, FGF20, FGF18, FGF5, FGF9, FGF17, FGF16, FGF3, FGF4, FGF22, FGF19, FGF21, FGF23, NGF, BDNF, NTF3, NTF4, INS, IGF1, IGF2, PDGFA, PDGFB, PDGFC, PDGFD, CSF1, KITLG, FLT3LG, VEGFA, VEGFB, PGF, VEGFD, VEGFC, HGF, ANGPT1, ANGPT2, ANGPT4, EFNA5, EFNA1, EFNA4, EFNA3, EFNA2, GDNF, NRTN, ARTN, PSPN) activates EGFR group (EGFR, ERBB2, ERBB3, ERBB4, FGFR1, FGFR2, FGFR3, FGFR4, NGFR, NTRK1, NTRK2, INSR, IGF1R, PDGFRA, PDGFRB, CSF1R, KIT, FLT3, FLT1, FLT4, KDR, MET, TEK, EPHA2, RET).
  EGFR group activates GRB2 and IRS1.
  GRB2 activates SOS1/SOS2.
  SOS1/SOS2 activates HRAS/KRAS/NRAS.
  HRAS/KRAS/NRAS activates RAF1 and PIK3CA group (PIK3CA, PIK3CB, PIK3CD, PIK3R2, PIK3R3, PIK3R1).
  RAF1 activates MAP2K1/MAP2K2 by phosphorylation.
  MAP2K1/MAP2K2 activates MAPK3/MAPK1 by phosphorylation.
  PIK3CA group activates Phosphatidylinositol-3,4,5-trisphosphate.
  Phosphatidylinositol-3,4,5-trisphosphate activates PDPK1 and AKT3/AKT2/AKT1.
  PDPK1 activates RPS6KB2/RPS6KB1, PRKCA, PKN1/PKN2/PKN3, SGK1/SGK2/SGK3 and AKT3/AKT2/AKT1 by phosphorylation.
  AKT3/AKT2/AKT1 activates NOS3, CREB1 group (CREB1, ATF2, ATF4, CREB3L2, CREB3L3, CREB3L1, CREB3, CREB3L4, CREB5, ATF6B), IKBKG/CHUK/IKBKB and MDM2 by phosphorylation.
  AKT3/AKT2/AKT1 inhibits RAF1, GSK3B, CDKN1A, CDKN1B, FOXO3, BAD, CASP9, the complex of TSC2 + TSC1 and NR4A1 by phosphorylation.
  AKT3/AKT2/AKT1 is linked to BRCA1 (relation type not given).
  GSK3B inhibits GYS2/GYS1, MYC and CCND1 by phosphorylation.
  CDKN1B inhibits the complex of CDK2/CDK4/CDK6 + CCND1 group (CCND1, CCND2, CCND3, CCNE2, CCNE1).
  CDKN1A inhibits the complex of CDK2/CDK4/CDK6 + CCND1 group.
  BAD inhibits BCL2L1 and BCL2.
  FOXO3 induces expression of CDKN1B, RBL2, PCK2/PCK1, G6PC2/G6PC1/G6PC3, FASLG and BCL2L11.
  NR4A1 inhibits RXRA and BCL2.
  IKBKG/CHUK/IKBKB indirectly activates NFKB1/RELA.
  NFKB1/RELA induces expression of BCL2L1 and MYB.
  CREB1 group induces expression of BCL2 and MCL1.
  MDM2 inhibits TP53.
  IRS1 activates PIK3CA group.
  TLR2/TLR4 activates RAC1.
  RAC1 activates PIK3CA group.
  PPP2CB group (PPP2CB, PPP2CA, PPP2R1A, PPP2R1B, PPP2R2A, PPP2R2C, PPP2R2B, PPP2R2D, PPP2R3B, PPP2R3C, PPP2R3A, PPP2R5A, PPP2R5B, PPP2R5E, PPP2R5D, PPP2R5C) inhibits AKT3/AKT2/AKT1 by dephosphorylation.
  GH1 group (GH1, PRL, OSM, IL2, IL3, IL6, IL4, IL7, IFNB1, EPO, CSF3, 106971015 [IFNA], 106971043 [IFNA], 106971134 [IFNA], 106989747 [IFNA], 128312015 [IFNA], 128312017 [IFNA], 128312193 [IFNA]) activates the complex of GHR group (GHR, PRLR, OSMR, IL2RA, IL2RB, IL2RG, IL3RA, IL6R, IL4R, IL7R, IFNAR1, IFNAR2, EPOR, CSF3R) + JAK1/JAK2/JAK3.
  The complex of CD19 + PIK3AP1 activates PIK3CA group.
  SYK activates CD19 by phosphorylation.
  JAK1/JAK2/JAK3 activates PIK3CA group.
  THEM4 inhibits AKT3/AKT2/AKT1.
  VWF group (VWF, THBS1, COMP, THBS4, THBS2, THBS3, LAMC1, LAMB1, LAMA2, LAMA1, FN1, COL1A2, COL1A1, COL2A1, COL4A6, COL4A5, COL4A3, COL4A4, COL4A2, COL4A1, COL6A3, COL6A6, COL6A5, COL6A1, COL6A2, LAMA5, LAMA3, LAMA4, LAMB2, LAMB3, LAMB4, LAMC2, LAMC3, CHAD, RELN, SPP1, VTN, TNN, TNC, IBSP, 106971588 [COL6A]) activates the complex of ITGA2B group (ITGA2B, ITGA1, ITGA2, ITGA3, ITGA4, ITGA5, ITGA6, ITGAV, ITGA7, ITGA8, ITGA9, ITGA10, ITGA11) + ITGB1 group (ITGB1, ITGB3, ITGB4, ITGB5, ITGB6, ITGB7, ITGB8) + PTK2.
  PTK2 activates PIK3CA group.
  MAGI1/MAGI2 activates PTEN.
  PTEN inhibits Phosphatidylinositol-3,4,5-trisphosphate by dephosphorylation.
  The complex of HSP90AB1/HSP90AA1/HSP90B1 + CDC37 activates AKT3/AKT2/AKT1.
  CRTC2 activates AKT3/AKT2/AKT1 by phosphorylation.
  PHLPP1/PHLPP2 inhibits AKT3/AKT2/AKT1 by dephosphorylation.
  TCL1A/TCL1B/MTCP1 activates AKT3/AKT2/AKT1.
  YWHAB group (YWHAB, YWHAZ, YWHAQ, YWHAE, YWHAG, YWHAH, 106973494 [YWHAB_Q_Z], 106989479 [YWHAB_Q_Z], 106981227 [YWHAE]) inhibits FOXO3 and BAD.
  The complex of GNB1 group (GNB1, GNB2, GNB3, GNB4, GNB5, GNG2, GNG3, GNG4, GNG5, GNG7, GNG8, GNG10, GNG11, GNG12, GNG14, GNG13, GNGT1, GNGT2, 113593204 [GNG3], 106970626 [GNG5]) + CHRM1 group (CHRM1, CHRM2, LPAR1, LPAR2, LPAR3, LPAR4, LPAR5, LPAR6) activates PIK3CG/PIK3R6/PIK3R5.
  PIK3CG/PIK3R6/PIK3R5 activates Phosphatidylinositol-3,4,5-trisphosphate.

Genes:
  GYS2 (106967981): glycogen [starch] synthase, liver [K00693; EC 2.4.1.11]
  GYS1 (106988702): glycogen [starch] synthase, muscle [K00693; EC 2.4.1.11]
  PIK3CA (106973880): phosphatidylinositol 4,5-bisphosphate 3-kinase catalytic subunit alpha isoform [K00922; EC 2.7.1.153]
  PIK3CB (106984265): phosphatidylinositol 4,5-bisphosphate 3-kinase catalytic subunit beta isoform isoform X1 [K00922; EC 2.7.1.153]
  PIK3CD (106984896): phosphatidylinositol 4,5-bisphosphate 3-kinase catalytic subunit delta isoform isoform X1 [K00922; EC 2.7.1.153]
  G6PC2 (106970303): glucose-6-phosphatase 2 isoform X1 [K01084; EC 3.1.3.9]
  G6PC1 (106972623): glucose-6-phosphatase catalytic subunit 1 isoform X1 [K01084; EC 3.1.3.9]
  G6PC3 (106974277): glucose-6-phosphatase 3 isoform X1 [K01084; EC 3.1.3.9]
  PTEN (106980972): phosphatidylinositol 3,4,5-trisphosphate 3-phosphatase and dual-specificity protein phosphatase PTEN isoform X4 [K01110; EC 3.1.3.16, 3.1.3.48, 3.1.3.67]
  PCK2 (106979460): phosphoenolpyruvate carboxykinase [GTP], mitochondrial [K01596; EC 4.1.1.32]
  PCK1 (106988891): phosphoenolpyruvate carboxykinase, cytosolic [GTP] [K01596; EC 4.1.1.32]
  CDK4 (106975871): cyclin-dependent kinase 4 isoform X1 [K02089; EC 2.7.11.22]
  CDK6 (106969949): cyclin-dependent kinase 6 [K02091; EC 2.7.11.22]
  BAD (106981699): Bcl-2-antagonist of cell death [K02158]
  BCL2 (106985187): apoptosis regulator Bcl-2 [K02161]
  CDK2 (106986916): cyclin-dependent kinase 2 isoform X1 [K02206; EC 2.7.11.22]
  MCL1 (106986653): induced myeloid leukemia cell differentiation protein Mcl-1 isoform X1 [K02539]
  NFKB1 (106984704): nuclear factor NF-kappa-B p105 subunit [K02580]
  NGF (106969645): nerve growth factor, beta [K02582]
  NGFR (106985158): tumor necrosis factor receptor superfamily member 16 [K02583]
  PIK3R2 (106969150): phosphatidylinositol 3-kinase regulatory subunit beta [K02649]
  PIK3R3 (106973297): LOW QUALITY PROTEIN: phosphatidylinositol 3-kinase regulatory subunit gamma [K02649]
  PIK3R1 (106976917): phosphatidylinositol 3-kinase regulatory subunit alpha isoform X2 [K02649]
  PRKCA (106975306): protein kinase C alpha type isoform X1 [K02677; EC 2.7.11.13]
  HRAS (106987957): GTPase HRas isoform X1 [K02833]
  RPS6 (106971112): 40S ribosomal protein S6 [K02991]
  113600829: LOW QUALITY PROTEIN: 40S ribosomal protein S6-like [K02991]
  GSK3B (106968274): glycogen synthase kinase-3 beta isoform X2 [K03083; EC 2.7.11.26]
  SOS1 (106978987): son of sevenless [K03099]
  SOS2 (106989073): son of sevenless [K03099]
  NTRK1 (106988854): high affinity nerve growth factor receptor [K03176; EC 2.7.10.1]
  EIF4B (106986451): translation initiation factor 4B [K03258]
  EIF4E (106967332): translation initiation factor 4E [K03259]
  EIF4E1B (106975364): translation initiation factor 4E [K03259]
  EIF4E2 (106975891): translation initiation factor 4E [K03259]
  PPP2R1A (106973000): serine/threonine-protein phosphatase 2A regulatory subunit A [K03456]
  PPP2R1B (106984444): serine/threonine-protein phosphatase 2A regulatory subunit A [K03456]
  VWF (106965451): von Willebrand factor [K03900]
  HSP90AB1 (106974012): heat shock protein HSP 90-beta [K04079]
  HSP90AA1 (106975969): heat shock protein HSP 90-alpha [K04079]
  CHRM1 (106981762): muscarinic acetylcholine receptor M1 [K04129]
  CHRM2 (106975696): muscarinic acetylcholine receptor M2 [K04130]
  LPAR6 (106971998): lysophosphatidic acid receptor 6 [K04273]
  LPAR4 (106987200): lysophosphatidic acid receptor 4 [K04275]
  LPAR1 (106971772): lysophosphatidic acid receptor 1 [K04289]
  LPAR2 (106969061): lysophosphatidic acid receptor 2 [K04291]
  LPAR3 (106973342): lysophosphatidic acid receptor 3 isoform X1 [K04294]
  GNG12 (106985197): guanine nucleotide-binding protein G(I)/G(S)/G(O) subunit gamma-12 [K04347]
  GNG14 (113596552): putative guanine nucleotide-binding protein G(I)/G(S)/G(O) subunit gamma-14 isoform X3 [K04347]
  PPP2R2A (106966536): serine/threonine-protein phosphatase 2A regulatory subunit B [K04354]
  PPP2R2C (106982733): serine/threonine-protein phosphatase 2A regulatory subunit B [K04354]
  PPP2R2B (106984955): serine/threonine-protein phosphatase 2A regulatory subunit B [K04354]
  PPP2R2D (106985785): serine/threonine-protein phosphatase 2A regulatory subunit B [K04354]
  BDNF (106970278): LOW QUALITY PROTEIN: brain-derived neurotrophic factor [K04355]
  NTF3 (106965370): neurotrophin 3 [K04356]
  EGF (106983657): epidermal growth factor [K04357]
  FGF6 (106965488): fibroblast growth factor [K04358]
  FGF8 (106966945): fibroblast growth factor [K04358]
  FGF10 (106967112): fibroblast growth factor [K04358]
  FGF7 (106967225): fibroblast growth factor [K04358]
  FGF20 (106972632): fibroblast growth factor [K04358]
  FGF18 (106973440): fibroblast growth factor [K04358]
  FGF5 (106976900): fibroblast growth factor [K04358]
  FGF9 (106979814): fibroblast growth factor [K04358]
  FGF17 (106981101): fibroblast growth factor [K04358]
  FGF16 (106988440): fibroblast growth factor [K04358]
  FGF3 (113595410): fibroblast growth factor [K04358]
  FGF4 (113595513): fibroblast growth factor [K04358]
  FGF22 (113596382): fibroblast growth factor [K04358]
  PDGFA (106966514): platelet-derived growth factor subunit A [K04359]
  NTRK2 (106978572): BDNF/NT-3 growth factors receptor isoform X1 [K04360; EC 2.7.10.1]
  EGFR (106976977): epidermal growth factor receptor isoform X1 [K04361; EC 2.7.10.1]
  FGFR1 (106978376): fibroblast growth factor receptor 1 isoform X1 [K04362; EC 2.7.10.1]
  PDGFRA (106983998): platelet-derived growth factor receptor alpha [K04363; EC 2.7.10.1]
  GRB2 (106987795): growth factor receptor-bound protein 2 isoform X1 [K04364]
  RAF1 (106977129): RAF proto-oncogene serine/threonine-protein kinase isoform X1 [K04366; EC 2.7.11.1]
  MAP2K1 (106980282): dual specificity mitogen-activated protein kinase kinase 1 isoform X2 [K04368; EC 2.7.12.2]
  MAP2K2 (106975474): dual specificity mitogen-activated protein kinase kinase 2 [K04369; EC 2.7.12.2]
  MAPK3 (106969232): mitogen-activated protein kinase 3 isoform X2 [K04371; EC 2.7.11.24]
  MAPK1 (106990008): mitogen-activated protein kinase 1 [K04371; EC 2.7.11.24]
  ATF4 (106979942): cyclic AMP-dependent transcription factor ATF-4 [K04374]
  MYC (106976895): Myc proto-oncogene protein [K04377]
  PPP2CB (106966583): serine/threonine-protein phosphatase 2A catalytic subunit beta isoform isoform X1 [K04382; EC 3.1.3.16]
  PPP2CA (106984892): serine/threonine-protein phosphatase 2A catalytic subunit alpha isoform isoform X1 [K04382; EC 3.1.3.16]
  FASLG (106979842): tumor necrosis factor ligand superfamily member 6 [K04389]
  RAC1 (106982604): ras-related C3 botulinum toxin substrate 1 isoform X2 [K04392]
  CASP9 (106975594): caspase-9 isoform X1 [K04399; EC 3.4.22.62]
  JAK2 (106968145): tyrosine-protein kinase JAK2 isoform X1 [K04447; EC 2.7.10.2]
  ATF2 (106988085): cyclic AMP-dependent transcription factor ATF-2 isoform X1 [K04450]
  TP53 (106972437): tumor protein p53 [K04451]
  AKT3 (106975558): RAC-gamma serine/threonine-protein kinase isoform X2 [K04456; EC 2.7.11.1]
  AKT2 (106979622): RAC-beta serine/threonine-protein kinase isoform X1 [K04456; EC 2.7.11.1]
  AKT1 (106985046): RAC-alpha serine/threonine-protein kinase [K04456; EC 2.7.11.1]
  NR4A1 (106986411): nuclear receptor subfamily 4 group A member 1 [K04465]
  CHUK (106966935): inhibitor of nuclear factor kappa-B kinase subunit alpha isoform X1 [K04467; EC 2.7.11.10]
  CCND1 (106971167): G1/S-specific cyclin-D1 [K04503]
  INS (113595531): insulin [K04526]
  INSR (106979040): insulin receptor isoform X1 [K04527; EC 2.7.10.1]
  GNB1 (106984654): guanine nucleotide-binding protein G(I)/G(S)/G(T) subunit beta-1 [K04536]
  GNB2 (106987417): guanine nucleotide-binding protein G(I)/G(S)/G(T) subunit beta-2 [K04537]
  GNB4 (106973885): guanine nucleotide-binding protein subunit beta-4 [K04538]
  GNB5 (106967264): guanine nucleotide-binding protein subunit beta-5 isoform X1 [K04539]
  GNG3 (106981725): guanine nucleotide-binding protein G(I)/G(S)/G(O) subunit gamma-3 [K04540]
  113593204: guanine nucleotide-binding protein G(I)/G(S)/G(O) subunit gamma-3-like [K04540]
  GNG4 (106982557): guanine nucleotide-binding protein G(I)/G(S)/G(O) subunit gamma-4 isoform X3 [K04541]
  106970626: LOW QUALITY PROTEIN: guanine nucleotide-binding protein G(I)/G(S)/G(O) subunit gamma-5 [K04542]
  GNG5 (106973348): guanine nucleotide-binding protein G(I)/G(S)/G(O) subunit gamma-5 [K04542]
  GNG7 (106989697): guanine nucleotide-binding protein G(I)/G(S)/G(O) subunit gamma-7 [K04543]
  GNG8 (113593434): guanine nucleotide-binding protein G(I)/G(S)/G(O) subunit gamma-8 [K04544]
  GNG10 (113592841): guanine nucleotide-binding protein G(I)/G(S)/G(O) subunit gamma-10 [K04545]
  GNG11 (106969997): guanine nucleotide-binding protein G(I)/G(S)/G(O) subunit gamma-11 [K04546]
  GNG13 (106977369): guanine nucleotide-binding protein G(I)/G(S)/G(O) subunit gamma-13 isoform X1 [K04547]
  GNGT1 (106969996): guanine nucleotide-binding protein G(T) subunit gamma-T1 [K04548]
  GNGT2 (106985188): guanine nucleotide-binding protein G(I)/G(S)/G(O) subunit gamma-T2 isoform X1 [K04549]
  BCL2L1 (106986010): Bcl-2-like 1 (apoptosis regulator Bcl-X) [K04570]
  COMP (106969137): cartilage oligomeric matrix protein [K04659]
  THBS4 (106972141): thrombospondin-4 [K04659]
  THBS2 (106978641): thrombospondin-2 [K04659]
  THBS3 (106981523): thrombospondin-3 isoform X1 [K04659]
  RPS6KB2 (106971103): ribosomal protein S6 kinase beta-2 [K04688; EC 2.7.11.1]
  RPS6KB1 (106972702): ribosomal protein S6 kinase beta-1 isoform X2 [K04688; EC 2.7.11.1]
  RELA (106971136): transcription factor p65 [K04735]
  IL3 (113604567): interleukin-3 [K04736]
  IL3RA (113597168): LOW QUALITY PROTEIN: interleukin-3 receptor subunit alpha [K04737]
  IL6R (106987238): interleukin-6 receptor subunit alpha isoform X1 [K05055]
  OSMR (106970920): oncostatin-M-specific receptor subunit beta isoform X1 [K05057]
  CSF3R (106973256): granulocyte colony-stimulating factor receptor isoform X1 [K05061]
  IL2RA (106982335): interleukin-2 receptor subunit alpha [K05068]
  IL2RB (106981084): interleukin-2 receptor subunit beta [K05069]
  IL2RG (106982399): cytokine receptor common subunit gamma isoform X1 [K05070]
  IL4R (106966182): interleukin-4 receptor subunit alpha isoform X1 [K05071]
  IL7R (106979009): interleukin-7 receptor subunit alpha isoform X1 [K05072]
  EPOR (106983947): erythropoietin receptor isoform X2 [K05079]
  GHR (106970898): growth hormone receptor isoform X1 [K05080]
  PRLR (106978761): prolactin receptor [K05081]
  ERBB2 (106980462): receptor tyrosine-protein kinase erbB-2 isoform X1 [K05083; EC 2.7.10.1]
  ERBB3 (106986858): receptor tyrosine-protein kinase erbB-3 [K05084; EC 2.7.10.1]
  ERBB4 (106974147): receptor tyrosine-protein kinase erbB-4 isoform X1 [K05085; EC 2.7.10.1]
  IGF1R (106975144): insulin-like growth factor 1 receptor isoform X1 [K05087; EC 2.7.10.1]
  PDGFRB (106985388): platelet-derived growth factor receptor beta isoform X1 [K05089; EC 2.7.10.1]
  CSF1R (106985394): macrophage colony-stimulating factor 1 receptor [K05090; EC 2.7.10.1]
  KIT (106983989): mast/stem cell growth factor receptor Kit isoform X1 [K05091; EC 2.7.10.1]
  FLT3 (106985565): receptor-type tyrosine-protein kinase FLT3 [K05092; EC 2.7.10.1]
  FGFR2 (106969379): fibroblast growth factor receptor 2 isoform X3 [K05093; EC 2.7.10.1]
  FGFR3 (106978850): fibroblast growth factor receptor 3 isoform X1 [K05094; EC 2.7.10.1]
  FGFR4 (106975403): fibroblast growth factor receptor 4 isoform X1 [K05095; EC 2.7.10.1]
  FLT1 (106985536): vascular endothelial growth factor receptor 1 [K05096; EC 2.7.10.1]
  FLT4 (106970218): vascular endothelial growth factor receptor 3 isoform X1 [K05097; EC 2.7.10.1]
  KDR (106983987): vascular endothelial growth factor receptor 2 [K05098; EC 2.7.10.1]
  MET (106970667): hepatocyte growth factor receptor isoform X2 [K05099; EC 2.7.10.1]
  EPHA2 (106975580): ephrin type-A receptor 2 [K05103; EC 2.7.10.1]
  TEK (106977825): angiopoietin-1 receptor isoform X1 [K05121; EC 2.7.10.1]
  RET (106972131): proto-oncogene tyrosine-protein kinase receptor Ret isoform X1 [K05126; EC 2.7.10.1]
  IFNAR1 (106966457): interferon receptor 1 [K05130]
  IFNAR2 (106966459): interferon receptor 2 [K05131]
  IL6 (106982277): interleukin 6 [K05405]
  106971015: interferon alpha [K05414]
  106971043: interferon alpha [K05414]
  106971134: interferon alpha [K05414]
  106989747: interferon alpha [K05414]
  128312015: interferon alpha [K05414]
  128312017: interferon alpha [K05414]
  128312193: interferon alpha [K05414]
  IFNB1 (106971145): interferon beta [K05415]
  OSM (106983325): oncostatin-M isoform X1 [K05418]
  CSF3 (106980570): granulocyte colony-stimulating factor [K05423]
  IL2 (106977102): interleukin-2 [K05429]
  IL4 (106970698): interleukin-4 [K05430]
  IL7 (106984935): interleukin-7 isoform X1 [K05431]
  EPO (106987441): erythropoietin [K05437]
  GH1 (106978672): somatotropin [K05438]
  PRL (106987609): prolactin [K05439]
  VEGFA (106974016): vascular endothelial growth factor A [K05448]
  VEGFD (106974232): vascular endothelial growth factor C/D [K05449]
  VEGFC (106976756): vascular endothelial growth factor C/D [K05449]
  PDGFC (106974876): platelet derived growth factor C/D [K05450]
  PDGFD (106976474): platelet derived growth factor C/D [K05450]
  GDNF (106970895): glial cell derived neurotrophic factor [K05452]
  CSF1 (106977865): macrophage colony-stimulating factor 1 [K05453]
  FLT3LG (106988675): fms-related tyrosine kinase 3 ligand [K05454]
  IGF1 (106971906): insulin-like growth factor 1 [K05459]
  HGF (106975661): hepatocyte growth factor [K05460]
  KITLG (106976559): KIT ligand [K05461]
  EFNA5 (106976458): ephrin-A5 isoform X1 [K05462]
  EFNA1 (106988387): ephrin-A1 isoform X1 [K05462]
  EFNA4 (106988391): ephrin-A4 isoform X1 [K05462]
  EFNA3 (113596203): ephrin-A3 [K05462]
  EFNA2 (113596378): ephrin-A2 isoform X1 [K05462]
  ANGPT1 (106973385): angiopoietin 1 [K05465]
  ANGPT2 (106982000): angiopoietin 2 [K05466]
  ANGPT4 (106985982): angiopoietin 4 [K05467]
  MAGI2 (106972712): atrophin-1 interacting protein 1 [K05629]
  MAGI1 (106968847): atrophin-1 interacting protein 3 (BAI1-associated protein 1) [K05631]
  LAMC1 (106966784): laminin, gamma 1 [K05635]
  LAMB1 (106980652): laminin, beta 1 [K05636]
  LAMA2 (106975487): laminin, alpha 1/2 [K05637]
  LAMA1 (106984540): laminin, alpha 1/2 [K05637]
  FN1 (106970125): fibronectin isoform X1 [K05717]
  ITGB1 (106967340): integrin beta-1 isoform X1 [K05719]
  PTK2 (106984404): focal adhesion kinase 1 isoform X6 [K05725; EC 2.7.10.2]
  SYK (106976132): tyrosine-protein kinase SYK isoform X1 [K05855; EC 2.7.10.2]
  CREB1 (106967098): cyclic AMP-responsive element-binding protein 1 isoform X3 [K05870]
  PKN1 (106986202): serine/threonine-protein kinase N1 isoform X2 [K06071; EC 2.7.11.13]
  COL1A2 (106969999): collagen type I alpha [K06236]
  COL1A1 (106985166): collagen type I alpha [K06236]
  COL4A6 (106967336): collagen alpha-6(IV) chain isoform X1 [K06237]
  COL4A5 (106967337): collagen alpha-5(IV) chain isoform X1 [K06237]
  COL4A3 (106972295): collagen alpha-3(IV) chain isoform X3 [K06237]
  COL4A4 (106972327): collagen alpha-4(IV) chain isoform X1 [K06237]
  COL4A2 (106986354): collagen alpha-2(IV) chain [K06237]
  COL4A1 (106986355): collagen alpha-1(IV) chain isoform X2 [K06237]
  COL6A3 (106968414): collagen alpha-3(VI) chain isoform X1 [K06238]
  COL6A6 (106971585): collagen alpha-6(VI) chain [K06238]
  COL6A5 (106971586): collagen alpha-5(VI) chain [K06238]
  106971588: collagen alpha-4(VI) chain-like isoform X1 [K06238]
  COL6A1 (106987515): collagen alpha-1(VI) chain [K06238]
  COL6A2 (106987516): collagen alpha-2(VI) chain isoform X1 [K06238]
  LAMA5 (106969907): laminin subunit alpha-5 [K06240]
  LAMA3 (106978465): laminin subunit alpha-3 isoform X3 [K06240]
  LAMA4 (106968914): laminin, alpha 4 [K06241]
  LAMB2 (106979235): laminin, beta 2 [K06243]
  LAMB3 (106981781): laminin, beta 3 [K06244]
  LAMB4 (106980651): laminin, beta 4 [K06245]
  LAMC2 (106975912): laminin, gamma 2 [K06246]
  LAMC3 (106985338): laminin, gamma 3 [K06247]
  CHAD (106985152): chondroadherin [K06248]
  RELN (106972717): reelin [K06249; EC 3.4.21.-]
  SPP1 (106976213): osteopontin isoform X1 [K06250]
  VTN (106983254): vitronectin [K06251]
  TNN (106968316): tenascin-N isoform X1 [K06252]
  TNC (106978587): tenascin isoform X1 [K06252]
  IBSP (106970767): integrin binding sialoprotein [K06253]
  PDPK1 (106978772): 3-phosphoinositide-dependent protein kinase 1 isoform X5 [K06276; EC 2.7.11.1]
  CD19 (106966157): B-lymphocyte antigen CD19 [K06465]
  ITGA2B (106974321): integrin alpha-IIb [K06476]
  ITGA1 (106976294): integrin alpha-1 isoform X2 [K06480]
  ITGA2 (106976293): integrin alpha-2 isoform X1 [K06481]
  ITGA3 (106985164): integrin alpha-3 isoform X1 [K06482]
  ITGA4 (106988793): integrin alpha-4 [K06483]
  ITGA5 (106989320): integrin alpha-5 [K06484]
  ITGA6 (106987915): integrin alpha-6 isoform X1 [K06485]
  ITGAV (106976526): integrin alpha-V [K06487]
  ITGB3 (106988847): integrin beta-3 [K06493]
  ITGB4 (106987780): integrin beta-4 isoform X1 [K06525]
  ITGA7 (106986862): integrin alpha-7 isoform X1 [K06583]
  ITGA8 (106970995): integrin alpha-8 [K06584]
  ITGA9 (106966687): integrin alpha-9 isoform X1 [K06585]
  ITGA10 (106986064): integrin alpha-10 isoform X1 [K06586]
  ITGA11 (106980726): integrin alpha-11 isoform X1 [K06587]
  ITGB5 (106984073): integrin beta-5 [K06588]
  ITGB6 (106984682): integrin beta-6 isoform X1 [K06589]
  ITGB7 (106986437): integrin beta-7 [K06590]
  ITGB8 (106982217): integrin beta-8 [K06591]
  CDKN1B (106965649): cyclin-dependent kinase inhibitor 1B [K06624]
  CDKN1A (106972797): cyclin-dependent kinase inhibitor 1 [K06625]
  CCNE2 (106974883): G1/S-specific cyclin-E2 [K06626]
  CCNE1 (106975766): G1/S-specific cyclin-E1 isoform X1 [K06626]
  106981227: LOW QUALITY PROTEIN: 14-3-3 protein epsilon-like [K06630]
  YWHAE (106983214): 14-3-3 protein epsilon isoform X2 [K06630]
  MDM2 (106966348): E3 ubiquitin-protein ligase Mdm2 isoform X3 [K06643; EC 2.3.2.27]
  PRKAA1 (106970910): 5'-AMP-activated protein kinase catalytic subunit alpha-1 isoform X3 [K07198; EC 2.7.11.31]
  PRKAA2 (106974988): 5'-AMP-activated protein kinase catalytic subunit alpha-2 isoform X1 [K07198; EC 2.7.11.31]
  MTOR (106984907): serine/threonine-protein kinase mTOR isoform X2 [K07203; EC 2.7.11.1]
  RPTOR (106981870): regulatory-associated protein of mTOR isoform X1 [K07204]
  EIF4EBP1 (106978406): eukaryotic translation initiation factor 4E binding protein 1 [K07205]
  TSC1 (106985348): tuberous sclerosis 1 [K07206]
  TSC2 (106982748): tuberous sclerosis 2 [K07207]
  RHEB (106969555): Ras homolog enriched in brain [K07208]
  IKBKB (106990012): inhibitor of nuclear factor kappa-B kinase subunit beta isoform X1 [K07209; EC 2.7.11.10]
  IKBKG (106988817): inhibitor of nuclear factor kappa-B kinase subunit gamma [K07210]
  STK11 (106983714): serine/threonine-protein kinase STK11 isoform X1 [K07298; EC 2.7.11.1]
  GNB3 (106965344): guanine nucleotide-binding protein G(I)/G(S)/G(T) subunit beta-3 [K07825]
  GNG2 (106981966): guanine nucleotide-binding protein G(I)/G(S)/G(O) subunit gamma-2 [K07826]
  KRAS (106968778): GTPase KRas isoform X1 [K07827]
  NRAS (106969596): GTPase NRas [K07828]
  MLST8 (106978709): target of rapamycin complex subunit LST8 isoform X1 [K08266]
  DDIT4 (106967205): DNA-damage-inducible transcript 4 [K08270]
  LPAR5 (106965444): lysophosphatidic acid receptor 5 [K08390]
  RXRA (106988254): retinoic acid receptor RXR-alpha isoform X1 [K08524]
  TGFA (106967765): transforming growth factor, alpha [K08774]
  CREB5 (106987665): cyclic AMP-responsive element-binding protein 5 isoform X6 [K09047]
  CREB3L2 (106970423): cyclic AMP-responsive element-binding protein 3-like protein 2 isoform X1 [K09048]
  CREB3L3 (106975473): cyclic AMP-responsive element-binding protein 3-like protein 3 isoform X1 [K09048]
  CREB3L1 (106978069): cyclic AMP-responsive element-binding protein 3-like protein 1 [K09048]
  CREB3 (106981255): cyclic AMP-responsive element-binding protein 3 [K09048]
  CREB3L4 (106987262): cyclic AMP-responsive element-binding protein 3-like protein 4 isoform X1 [K09048]
  ATF6B (106983500): cyclic AMP-dependent transcription factor ATF-6 beta isoform X4 [K09049]
  FOXO3 (106986643): forkhead box protein O3 isoform X1 [K09408]
  MYB (106983670): transcriptional activator Myb [K09420]
  HSP90B1 (106971910): endoplasmin [K09487]
  CDC37 (106980309): cell division cycle protein 37 [K09554]
  AREG (106982023): amphiregulin [K09782]
  EREG (106982031): epiregulin [K09784]
  CCND2 (106965383): G1/S-specific cyclin-D2 [K10151]
  CCND3 (106974052): G1/S-specific cyclin-D3 [K10152]
  TLR2 (106982476): toll-like receptor 2 [K10159]
  TLR4 (106977278): toll-like receptor 4 isoform X1 [K10160]
  TCL1A (106972175): T-cell leukemia/lymphoma 1A [K10167]
  BRCA1 (106972629): breast cancer type 1 susceptibility protein isoform X1 [K10605; EC 2.3.2.27]
  JAK1 (106983739): tyrosine-protein kinase JAK1 [K11217; EC 2.7.10.2]
  JAK3 (106969157): tyrosine-protein kinase JAK3 [K11218; EC 2.7.10.2]
  PPP2R3B (106982041): serine/threonine-protein phosphatase 2A regulatory subunit B'' subunit beta isoform X1 [K11583]
  PPP2R3C (106987100): serine/threonine-protein phosphatase 2A regulatory subunit B'' subunit gamma isoform X1 [K11583]
  PPP2R3A (106987475): serine/threonine-protein phosphatase 2A regulatory subunit B'' subunit alpha isoform X4 [K11583]
  PPP2R5A (106966766): serine/threonine-protein phosphatase 2A 56 kDa regulatory subunit alpha isoform isoform X1 [K11584]
  PPP2R5B (106971234): serine/threonine-protein phosphatase 2A 56 kDa regulatory subunit beta isoform isoform X2 [K11584]
  PPP2R5E (106971318): serine/threonine-protein phosphatase 2A 56 kDa regulatory subunit epsilon isoform isoform X1 [K11584]
  PPP2R5D (106974042): serine/threonine-protein phosphatase 2A 56 kDa regulatory subunit delta isoform isoform X1 [K11584]
  PPP2R5C (106975965): serine/threonine-protein phosphatase 2A 56 kDa regulatory subunit gamma isoform isoform X4 [K11584]
  PIK3AP1 (106984794): phosphoinositide 3-kinase adapter protein 1 [K12230]
  NTF4 (113593456): neurotrophin 4 [K12457]
  NOS3 (106969560): nitric oxide synthase, endothelial isoform X1 [K13242; EC 1.14.13.39]
  SGK1 (106976864): serine/threonine-protein kinase Sgk1 isoform X2 [K13302; EC 2.7.11.1]
  SGK2 (106968942): serine/threonine-protein kinase Sgk2 isoform X1 [K13303; EC 2.7.11.1]
  SGK3 (106979770): serine/threonine-protein kinase Sgk3 isoform X1 [K13304; EC 2.7.11.1]
  IGF2 (113595529): insulin-like growth factor 2 [K13769]
  IRS1 (106972296): insulin receptor substrate 1 [K16172]
  YWHAB (106968957): 14-3-3 protein beta/alpha [K16197]
  106973494: LOW QUALITY PROTEIN: 14-3-3 protein zeta/delta-like [K16197]
  YWHAZ (106980045): 14-3-3 protein zeta/delta [K16197]
  YWHAQ (106982949): 14-3-3 protein theta [K16197]
  106989479: 14-3-3 protein theta [K16197]
  YWHAG (106980702): 14-3-3 protein gamma [K16198]
  YWHAH (106983312): 14-3-3 protein eta [K16198]
  RBL2 (106984720): retinoblastoma-like protein 2 isoform X1 [K16332]
  CRTC2 (113598108): CREB-regulated transcription coactivator 2 [K16333]
  THEM4 (106979970): acyl-coenzyme A thioesterase THEM4 [K16339; EC 3.1.2.2]
  PHLPP1 (106985225): PH domain leucine-rich repeat-containing protein phosphatase 1 [K16340; EC 3.1.3.16]
  PHLPP2 (106987862): PH domain leucine-rich repeat-containing protein phosphatase 2 isoform X1 [K16340; EC 3.1.3.16]
  BCL2L11 (106976034): bcl-2-like protein 11 isoform X6 [K16341]
  TCL1B (106972174): T-cell leukemia/lymphoma 1B [K16836]
  MTCP1 (106984432): mature T-cell proliferation-1 type B1 [K16837]
  THBS1 (106979757): thrombospondin-1 [K16857]
  VEGFB (113597217): vascular endothelial growth factor B [K16858]
  PGF (106974417): placenta growth factor [K16859]
  PDGFB (106981002): platelet-derived growth factor subunit B [K17386]
  FGF1 (106967134): fibroblast growth factor 1 [K18496]
  FGF2 (106977090): fibroblast growth factor 2 [K18497]
  COL2A1 (106969351): collagen type II alpha [K19719]
  PIK3CG (106987833): phosphatidylinositol 4,5-bisphosphate 3-kinase catalytic subunit gamma isoform isoform X1 [K21289; EC 2.7.1.153]
  PIK3R6 (106972459): phosphoinositide 3-kinase regulatory subunit 6 isoform X1 [K21290]
  PIK3R5 (106972460): phosphoinositide 3-kinase regulatory subunit 5 isoform X1 [K21290]
  FGF23 (106965456): fibroblast growth factor 23 [K22428]
  FGF21 (106988712): fibroblast growth factor 21 [K22429]
  FGF19 (128311660): fibroblast growth factor 19 [K22603]
  PKN2 (106968103): serine/threonine-protein kinase N2 isoform X1 [K23691; EC 2.7.11.13]
  PKN3 (106966262): serine/threonine-protein kinase N3 isoform X1 [K23692; EC 2.7.11.13]
  NRTN (113596347): neurturin [K25414]
  ARTN (113599151): artemin [K25415]
  PSPN (113596338): persephin [K25416]
